Organism: Hordeum vulgare
Source: PlantRegMap
Method: promoter motif matches that lie in conserved elements or pass the FunTFBS conservation filter

Targets with a functional binding site (FunTFBS) (15):
MLOC_10956, MLOC_12432, MLOC_18160, MLOC_34710, MLOC_53427, MLOC_53544, MLOC_57871, MLOC_6096, MLOC_64364, MLOC_67852, MLOC_68487, MLOC_68899, MLOC_69715, MLOC_75462, MLOC_76523

Targets with a motif in a conserved element (76):
MLOC_11078 MLOC_58578 MLOC_79707 MLOC_53280 MLOC_67470 MLOC_61883 MLOC_64217 EPlHVUG00000010055 MLOC_55369 MLOC_51359 MLOC_62056 MLOC_10058 MLOC_68299 MLOC_58544 MLOC_12672 MLOC_70751 MLOC_50998 MLOC_51916 MLOC_56822 MLOC_48639 MLOC_70410 MLOC_12838 MLOC_29067 MLOC_10607 EPlHVUG00000010071
MLOC_64500 MLOC_61652 MLOC_14456 MLOC_18451 MLOC_50341 MLOC_78862 MLOC_38256 MLOC_36586 MLOC_60091 MLOC_67344 MLOC_61440 MLOC_43911 MLOC_67651 MLOC_8239 MLOC_39173 MLOC_78863 MLOC_38103 MLOC_50137 MLOC_45394 MLOC_55196 MLOC_67879 MLOC_64815 MLOC_20396 MLOC_74557 MLOC_39307
MLOC_75203 MLOC_5294 MLOC_11027 MLOC_76226 MLOC_44490 MLOC_53022 MLOC_40627 MLOC_5162 MLOC_63872 MLOC_5583 MLOC_46547 MLOC_8669 MLOC_57112 MLOC_37049 MLOC_8124 MLOC_59709 MLOC_19471 MLOC_38783 MLOC_19035 MLOC_14945 MLOC_11453 MLOC_38387 MLOC_12660 MLOC_36333 MLOC_59924
MLOC_55491

Regulon: MLOC_58439 targets
